DNAAF19
Organism: Homo sapiens
Evidence: text mining, prediction, high-throughput screens or automatic expansion of pathway diagrams; not curated as such by hand
Identifier: Q8IW40
Protein name: Dynein axonemal assembly factor 19

Text-mined or predicted regulation:
1. Transcription factors without a cited paper, each regulates transcription of DNAAF19: HNF4A [PAZAR, DoRothEA confidence D]; MAX, USF1 [ENCODE-proximal]